MapMan bin: Vesicle trafficking > endocytic trafficking > ESCRT-mediated sorting > ESCRT-regulatory factor (ISTL)
Species: Aegilops tauschii
Database: MapMan bin assignment (PLAZA 5.0)
Identifier: 22.4.1.5
Parent bin: Vesicle trafficking > endocytic trafficking > ESCRT-mediated sorting

Genes assigned to this bin (8):
AET3Gv20617000, AET3Gv20636200, AET4Gv20089000, AET4Gv20556200, AET4Gv20556400, AET4Gv20556700, AET5Gv20800400, AET6Gv20346700
